A KEGG organism pathway
Organism: Apostichopus japonicus (Japanese sea cucumber) (Eukaryotes > Animals > other Deuterostomes > Echinoderms)
The steps and any description are KEGG's general ones. This genome's genes are matched to them by orthology.
Only part of this genome's gene assignments is listed here.

Genes:
- 139967703: dynactin 1 [K04648]
- 139958631: actin-like [K05692]
- 139958749: actin, non-muscle 6.2-like isoform X1 [K05692]
- 139958750: actin, non-muscle 6.2-like [K05692]
- 139958906: actin, non-muscle 6.2 [K05692]
- 139958907: actin, non-muscle 6.2-like [K05692]
- 139959046: actin, non-muscle 6.2-like [K05692]
- 139959052: actin, non-muscle 6.2-like [K05692]
- 139959728: actin-5C-like [K05692]
- 139967601: actin, cytoskeletal [K05692]
- 139985135: actin, non-muscle 6.2-like [K05692]
- 139966387: myosin light chain 3, skeletal muscle isoform-like isoform X1 [K05738]
- 139961247: tubulin alpha chain, testis-specific [K07374]
- 139962418: tubulin alpha-1 chain-like [K07374]
- 139962419: tubulin alpha chain-like [K07374]
- 139962423: tubulin alpha-1 chain-like [K07374]
- 139962424: tubulin alpha-1 chain-like [K07374]
- 139962425: tubulin alpha-1 chain-like [K07374]
- 139962426: tubulin alpha-1 chain-like [K07374]
- 139962427: tubulin alpha-2/alpha-4 chain-like [K07374]
- 139962428: tubulin alpha-1 chain [K07374]
- 139962429: tubulin alpha chain-like [K07374]
- 139962580: tubulin alpha-1 chain-like [K07374]
- 139962653: tubulin alpha-3 chain-like [K07374]
- 139962904: tubulin alpha chain-like [K07374]
- 139962917: tubulin alpha-1A chain-like [K07374]
- 139962962: tubulin alpha-1A chain-like isoform X1 [K07374]
- 139962963: tubulin alpha-1 chain-like [K07374]
- 139963071: tubulin alpha chain-like [K07374]
- 139963075: tubulin alpha-1C chain-like [K07374]
- 139962742: tubulin beta-4B chain-like [K07375]
- 139965753: tubulin beta chain [K07375]
- 139965758: tubulin beta-1 chain [K07375]
- 139965759: tubulin beta-4B chain-like [K07375]
- 139965760: tubulin beta-4B chain-like [K07375]
- 139965761: tubulin beta-4B chain-like [K07375]
- 139965763: tubulin beta-4 chain-like [K07375]
- 139965767: tubulin beta-4B chain-like [K07375]
- 139984106: myosin-IIIa-like [K08834; EC 2.7.11.1]
- 139960109: uncharacterized protein isoform X1 [K10352]
- 139958688: unconventional myosin-Id-like isoform X1 [K10356]
- 139966569: unconventional myosin-Ib-like isoform X1 [K10356]
- 139978157: unconventional myosin-Ie-like isoform X1 [K10356]
- 139966870: myosin V [K10357]
- 139962562: unconventional myosin-VI-like isoform X1 [K10358]
- 139975426: myosin VIIa [K10359]
- 139978325: myosin IX [K10360]
- 139980528: myosin XVIII [K10362]
- 139962035: F-actin-capping protein subunit alpha-like [K10364]
- 139976490: F-actin-capping protein subunit beta-like isoform X1 [K10365]
- 139978676: uncharacterized protein isoform X1 [K10373]
- 139958369: tubulin gamma [K10389]
- 139981613: tubulin delta [K10390]
- 139984323: tubulin epsilon [K10391]
- 139976217: kinesin family member 1 [K10392]
- 139982253: kinesin family member 2/24 [K10393]
- 139979556: kinesin family member 3A [K10394]
- 139980327: kinesin family member 4 [K10395]
- 139958337: kinesin heavy chain-like isoform X1 [K10396; EC 5.6.1.3]
- 139971899: kinesin-like protein KIF6 [K10397]
- 139967308: kinesin family member 11 [K10398]
- 139959404: kinesin family member 15 [K10400]
- 139962586: kinesin family member 18A [K10401]
- 139967894: kinesin family member 20 [K10402]
- 139981037: kinesin family member 22 [K10403]
- 139969818: uncharacterized protein [K10405; EC 5.6.1.4]
- 139959408: kinesin family member C2/C3 [K10406]
- 139970709: kinesin light chain [K10407]
- 139978366: dynein axonemal intermediate chain 1 [K10409]
- 139970763: dynein axonemal light chain 1 [K10411]
- 139960061: dynein axonemal light chain 4 [K10412]
- 139979434: dynein cytoplasmic 2 heavy chain [K10414]
- 139966905: dynein cytoplasmic 1 intermediate chain [K10415]
- 139971432: dynein cytoplasmic 2 light intermediate chain [K10417]
- 139981630: dynein light chain LC8-type [K10418]
- 139962993: dynein light chain Tctex-type 1/3 [K10420]
- 139958930: dynactin 2 [K10424]
- 139978730: dynactin 3 [K10425]
- 139966777: dynactin 4 [K10426]
- 139959402: dynactin 5 [K10427]
- 139966920: dynactin 6 [K10428]
- 139959930: dynein axonemal intermediate chain 2 [K11143]
- 139966325: centromeric protein E [K11498]
- 139958816: myosin X [K12559]
- 139979384: myosin-2 essential light chain-like [K12751]
- 139968083: myosin regulatory light chain 12B-like [K12757]
- 139973467: myosin regulatory light chain sqh-like [K12757]
- 139973469: myosin regulatory light chain 12B-like [K12757]
- 139979666: protein HOOK3 [K16536]
- 139968094: beta-centractin [K16575]
- 139971534: actin-related protein 10 [K16576]
- 139981587: BICD family-like cargo adapter [K16756]
- 139966339: kinesin family member 23 [K17387]
- 139974767: myosin XVI [K17481]
- 139954655: kinesin family member 13 [K17914]
- 139963818: kinesin family member 14 [K17915]
- 139971242: kinesin family member 16B [K17916]
- 139962548: kinesin family member 25 [K18627]
- 139982420: kinesin family member 3B [K20196]
- 139982246: kinesin family member 17 [K20198]
- 139983801: kinesin family member 21 [K24185]
- 139982601: kinesin family member 27 [K24186]
- 139979391: dynein axonemal intermediate chain 3 [K24722]
- 139982473: dynein axonemal intermediate chain 4 [K24723]
- 139963603: kinesin-associated protein 3 [K25388]
- 139979684: dynein light chain Tctex-type protein 2B-like [K25420]
- 139981365: myosin XIX [K25838]
- 139960027: kinesin family member 19 [K26157]

This pathway is Motor proteins - Apostichopus japonicus (Japanese sea cucumber).
KEGG pathway ajj04814
Class: Cellular Processes > Cell motility
